Transport, Outer Membrane in Ornithinimicrobium pekingense DSM 21552
Subsystem of EMBL GEMs Ornithinimicrobium pekingense DSM 21552, a genome-scale metabolic model of Ornithinimicrobium pekingense DSM 21552. It holds 13 reactions and 3 genes.
The model file names no subsystems; reactions are grouped by the subsystem or pathway that their identifiers have in BiGG, VMH, KEGG or MetaCyc, so a group may be only a fragment of its pathway.

1. 2-oxobutanoate transport via diffusion (extracellular to periplasm)
   2-Oxobutanoate [extracellular space] <=> 2-Oxobutanoate [periplasm]
   Genes: WP_022919974.1 or WP_022922363.1

2. 3-methylbutanoic acid transport via diffusion (extracellular to periplasm)
   3-Methylbutanoic acid [extracellular space] <=> 3-Methylbutanoic acid [periplasm]
   Genes: WP_022919974.1 or WP_022922363.1

3. 4-Hydroxybenzoate transport (extracellular)
   4-Hydroxybenzoate [extracellular space] <=> 4-Hydroxybenzoate [periplasm]
   Genes: WP_022919974.1 or WP_022922363.1

4. Arsenate transporter (extracellular to periplasm)
   Arsenate [extracellular space] <=> Arsenate [periplasm]
   Genes: WP_022919974.1 or WP_022922363.1

5. Deoxyadenosine transport via diffusion (extracellular to periplasm)
   Deoxyadenosine [extracellular space] <=> Deoxyadenosine [periplasm]

6. Deoxycytidine transport via diffusion (extracellular to periplasm)
   Deoxycytidine [extracellular space] <=> Deoxycytidine [periplasm]

7. Guanine transport via diffusion (extracellular to periplasm)
   Guanine [extracellular space] <=> Guanine [periplasm]
   Genes: WP_022919974.1 or WP_022922363.1

8. 4-hydroxyphenylacetate transport via diffusion (extracellular to periplasm)
   4-Hydroxyphenylacetate [extracellular space] <=> 4-Hydroxyphenylacetate [periplasm]
   Genes: WP_022922285.1

9. Oxalate:Formate antiporter (extracellular to periplasm)
   Oxalate [extracellular space] <=> Oxalate [periplasm]
   Genes: WP_022919974.1 or WP_022922363.1

10. Protoheme transport irreversible out via diffusion (periplasm to extracellular)
   Protoheme [periplasm] => Protoheme [extracellular space]

11. Salmochelin S4 Fe III transport via ton system extracellular
   H+ [periplasm] + Salmochelin-S4-Fe-III [extracellular space] => H+ [cytosol] + Salmochelin-S4-Fe-III [periplasm]

12. Toluene  outer membrane porin transport
   Toluene [extracellular space] <=> Toluene [periplasm]
   Genes: WP_022919974.1 or WP_022922363.1

13. Uridine transport via diffusion (extracellular to periplasm)
   Uridine [extracellular space] <=> Uridine [periplasm]